One subsystem of EMBL GEMs Nocardia veterana NBRC 100344, a genome-scale metabolic model of Nocardia veterana NBRC 100344: 15 reactions and 12 genes.
The model file names no subsystems; reactions are grouped by the subsystem or pathway that their identifiers have in BiGG, VMH, KEGG or MetaCyc, so a group may be only a fragment of its pathway.

- Acetyl-CoA + L-Homoserine ⇌ CoA + O Acetyl L homoserine in the cytosol. Homoserine O trans acetylase (EC 2.3.1.31), encoded by WP_040719278.1 or WP_083892722.1.
- L-Cysteine + O Acetyl L homoserine → Acetate + L-Cystathionine + H+ in the cytosol. Metb1 (EC 2.5.1.48), no gene assigned.
- L-Cystathionine + H2O → L-Homocysteine + Ammonium + Pyruvate in the cytosol. Cystathionine b-lyase (EC 4.4.1.8), encoded by WP_040719103.1.
- S-Adenosyl-L-homocysteine + H2O ⇌ Adenosine + L-Homocysteine in the cytosol. Adenosylhomocysteinase (EC 3.3.1.1), encoded by WP_040721361.1.
- L-Homocysteine + L-Serine → L-Cystathionine + H2O in the cytosol. Cystathionine beta synthase (EC 4.2.1.22), encoded by WP_040721694.1.
- S-Adenosyl-L-methionine + L-Homocysteine → S-Adenosyl-L-homocysteine + H+ + L-Methionine in the cytosol. Homocysteine S-methyltransferase (EC 2.1.1.10), encoded by WP_040722393.1.
- ATP + H2O + L-Methionine → S-Adenosyl-L-methionine + Phosphate + Diphosphate in the cytosol. Methionine adenosyltransferase (EC 2.5.1.6), encoded by WP_040720030.1.
- Hydrogen peroxide + L-Methionine → H2O + L-Methionine Sulfoxide in the cytosol. Methionine oxidation (spontaneous), spontaneous (no gene).
- L-Methionine Sulfoxide + Reduced thioredoxin → H2O + L-Methionine + Oxidized thioredoxin in the cytosol. L-methionine-S-oxide reductase (EC 1.8.4.14), encoded by WP_040720752.1.
- Hydrogen peroxide + L-Methionine → H2O + L-methionine-R-sulfoxide in the cytosol. Methionine oxidation 2 (spontaneous), spontaneous (no gene).
- L-methionine-R-sulfoxide + Reduced thioredoxin → H2O + L-Methionine + Oxidized thioredoxin in the cytosol. L-methionine-R-sulfoxide reductase (EC 1.8.4.14), encoded by WP_040720242.1.
- 5-Methyltetrahydrofolate + L-Homocysteine → H+ + L-Methionine + 5,6,7,8-Tetrahydrofolate in the cytosol. Methionine synthase (EC 2.1.1.13), encoded by WP_040719637.1.
- L-Homoserine + Succinyl-CoA → CoA + O-Succinyl-L-homoserine in the cytosol. Homoserine O-succinyltransferase (EC 2.3.1.46), no gene assigned.
- L-Cysteine + O-Succinyl-L-homoserine → L-Cystathionine + H+ + Succinate in the cytosol. O-succinylhomoserine lyase (L-cysteine) (EC 2.5.1.48), encoded by WP_040721674.1 and WP_040722661.1.
- H2O + O-Succinyl-L-homoserine → 2-Oxobutanoate + H+ + Ammonium + Succinate in the cytosol. O succinylhomoserine lyase  elimination   reversible (EC 4.2.99.9), encoded by WP_040721674.1 and WP_040722661.1.

Genes: WP_040721361.1, WP_040719103.1, WP_040721694.1, WP_040722393.1, WP_040719278.1, WP_083892722.1, WP_040720030.1, WP_040719637.1, WP_040720752.1, WP_040720242.1, WP_040721674.1, WP_040722661.1

Subsystem: Methionine Metabolism